Pathway: Peptidoglycan biosynthesis - Kluyvera genomosp. 3
KEGG pathway kgn00550
Organism: Kluyvera genomosp. 3 (Prokaryotes > Bacteria > Enterobacteria > Kluyvera)
Projected from a reference pathway through KEGG orthologs, so not all of it need apply to this organism.
Only part of this genome's gene assignments is listed here.
Class: Metabolism > Glycan biosynthesis and metabolism

[Reactions]
  UDP-N-acetyl-alpha-D-glucosamine => UDP-N-acetyl-3-(1-carboxyvinyl)-D-glucosamine. Phosphoenolpyruvate + UDP-N-acetyl-alpha-D-glucosamine <=> UDP-N-acetyl-3-(1-carboxyvinyl)-D-glucosamine + Orthophosphate (R00660, EC 2.5.1.7). Catalysed by UDP-N-acetylglucosamine 1-carboxyvinyltransferase: murA (GY169_03025).
  UDP-N-acetyl-3-(1-carboxyvinyl)-D-glucosamine => UDP-N-acetylmuramate. UDP-N-acetylmuramate + NAD+ <=> UDP-N-acetyl-3-(1-carboxyvinyl)-D-glucosamine + NADH + H+ (R03191, EC 1.3.1.98). Catalysed by UDP-N-acetylmuramate dehydrogenase: murB (GY169_22320).
  UDP-N-acetylmuramate => UDP-N-acetylmuramoyl-L-alanine. ATP + UDP-N-acetylmuramate + L-Alanine <=> ADP + Orthophosphate + UDP-N-acetylmuramoyl-L-alanine (R03193, EC 6.3.2.8). Catalysed by UDP-N-acetylmuramate--alanine ligase: murC (GY169_19550).
  UDP-N-acetylmuramoyl-L-alanine => UDP-N-acetylmuramoyl-L-alanyl-D-glutamate. ATP + UDP-N-acetylmuramoyl-L-alanine + D-Glutamate <=> ADP + Orthophosphate + UDP-N-acetylmuramoyl-L-alanyl-D-glutamate (R02783, EC 6.3.2.9). Catalysed by UDP-N-acetylmuramoylalanine--D-glutamate ligase: murD (GY169_19565).
  UDP-N-acetylmuramoyl-L-alanyl-gamma-D-glutamyl-L-lysine + D-Alanyl-D-alanine => UDPMurNAc(oyl-L-Ala-D-gamma-Glu-L-Lys-D-Ala-D-Ala). ATP + UDP-N-acetylmuramoyl-L-alanyl-gamma-D-glutamyl-L-lysine + D-Alanyl-D-alanine <=> ADP + Orthophosphate + UDPMurNAc(oyl-L-Ala-D-gamma-Glu-L-Lys-D-Ala-D-Ala) (R04573, EC 6.3.2.10). Catalysed by UDP-N-acetylmuramoyl-tripeptide--D-alanyl-D-alanine ligase: murF (GY169_19575).
  UDPMurNAc(oyl-L-Ala-D-gamma-Glu-L-Lys-D-Ala-D-Ala) + di-trans,poly-cis-Undecaprenyl phosphate => MurAc(oyl-L-Ala-D-gamma-Glu-L-Lys-D-Ala-D-Ala)-diphospho-undecaprenol. UDPMurNAc(oyl-L-Ala-D-gamma-Glu-L-Lys-D-Ala-D-Ala) + di-trans,poly-cis-Undecaprenyl phosphate <=> UMP + MurAc(oyl-L-Ala-D-gamma-Glu-L-Lys-D-Ala-D-Ala)-diphospho-undecaprenol (R05629, EC 2.7.8.13). Catalysed by phospho-N-acetylmuramoyl-pentapeptide-transferase: mraY (GY169_19570).
  MurAc(oyl-L-Ala-D-gamma-Glu-L-Lys-D-Ala-D-Ala)-diphospho-undecaprenol => Undecaprenyl-diphospho-N-acetylmuramoyl-(N-acetylglucosamine)-L-alanyl-gamma-D-glutamyl-L-lysyl-D-alanyl-D-alanine. MurAc(oyl-L-Ala-D-gamma-Glu-L-Lys-D-Ala-D-Ala)-diphospho-undecaprenol + UDP-N-acetyl-alpha-D-glucosamine <=> Undecaprenyl-diphospho-N-acetylmuramoyl-(N-acetylglucosamine)-L-alanyl-gamma-D-glutamyl-L-lysyl-D-alanyl-D-alanine + UDP (R05662, EC 2.4.1.227). Catalysed by UDP-N-acetylglucosamine--N-acetylmuramyl-(pentapeptide) pyrophosphoryl-undecaprenol N-acetylglucosamine transferase: murG (GY169_19555).
  UDP-N-acetylmuramoyl-L-alanyl-D-glutamate => UDP-N-acetylmuramoyl-L-alanyl-gamma-D-glutamyl-meso-2,6-diaminopimelate. ATP + UDP-N-acetylmuramoyl-L-alanyl-D-glutamate + meso-2,6-Diaminoheptanedioate <=> ADP + Orthophosphate + UDP-N-acetylmuramoyl-L-alanyl-gamma-D-glutamyl-meso-2,6-diaminopimelate (R02788, EC 6.3.2.13). Catalysed by UDP-N-acetylmuramoyl-L-alanyl-D-glutamate--2,6-diaminopimelate ligase: murE (GY169_19580).
  UDP-N-acetylmuramoyl-L-alanyl-gamma-D-glutamyl-meso-2,6-diaminopimelate + D-Alanyl-D-alanine => UDP-N-acetylmuramoyl-L-alanyl-D-glutamyl-6-carboxy-L-lysyl-D-alanyl-D-alanine. ATP + UDP-N-acetylmuramoyl-L-alanyl-gamma-D-glutamyl-meso-2,6-diaminopimelate + D-Alanyl-D-alanine <=> ADP + Orthophosphate + UDP-N-acetylmuramoyl-L-alanyl-D-glutamyl-6-carboxy-L-lysyl-D-alanyl-D-alanine (R04617, EC 6.3.2.10). Catalysed by UDP-N-acetylmuramoyl-tripeptide--D-alanyl-D-alanine ligase: murF.
  UDP-N-acetylmuramoyl-L-alanyl-D-glutamyl-6-carboxy-L-lysyl-D-alanyl-D-alanine + di-trans,poly-cis-Undecaprenyl phosphate => Undecaprenyl-diphospho-N-acetylmuramoyl-L-alanyl-D-glutamyl-meso-2,6-diaminopimeloyl-D-alanyl-D-alanine. UDP-N-acetylmuramoyl-L-alanyl-D-glutamyl-6-carboxy-L-lysyl-D-alanyl-D-alanine + di-trans,poly-cis-Undecaprenyl phosphate <=> UMP + Undecaprenyl-diphospho-N-acetylmuramoyl-L-alanyl-D-glutamyl-meso-2,6-diaminopimeloyl-D-alanyl-D-alanine (R05630, EC 2.7.8.13). Catalysed by phospho-N-acetylmuramoyl-pentapeptide-transferase: mraY.
  Undecaprenyl-diphospho-N-acetylmuramoyl-L-alanyl-D-glutamyl-meso-2,6-diaminopimeloyl-D-alanyl-D-alanine => Undecaprenyl-diphospho-N-acetylmuramoyl-(N-acetylglucosamine)-L-alanyl-D-glutamyl-meso-2,6-diaminopimeloyl-D-alanyl-D-alanine. Undecaprenyl-diphospho-N-acetylmuramoyl-L-alanyl-D-glutamyl-meso-2,6-diaminopimeloyl-D-alanyl-D-alanine + UDP-N-acetyl-alpha-D-glucosamine <=> Undecaprenyl-diphospho-N-acetylmuramoyl-(N-acetylglucosamine)-L-alanyl-D-glutamyl-meso-2,6-diaminopimeloyl-D-alanyl-D-alanine + UDP (R05032, EC 2.4.1.227). Catalysed by UDP-N-acetylglucosamine--N-acetylmuramyl-(pentapeptide) pyrophosphoryl-undecaprenol N-acetylglucosamine transferase: murG.
  UDP-N-acetyl-3-(1-carboxyvinyl)-D-glucosamine => UDP-N-acetylmuramate. UDP-N-acetylmuramate + NADP+ <=> UDP-N-acetyl-3-(1-carboxyvinyl)-D-glucosamine + NADPH + H+ (R03192, EC 1.3.1.98). Catalysed by UDP-N-acetylmuramate dehydrogenase: murB.
  D-Alanine <=> D-Alanyl-D-alanine. ATP + 2 D-Alanine <=> ADP + Orthophosphate + D-Alanyl-D-alanine (R01150, EC 6.3.2.4). Catalysed by D-alanine-D-alanine ligase: ddlA (GY169_18300), GY169_19545.
  trans,trans-Farnesyl diphosphate => di-trans,poly-cis-Undecaprenyl diphosphate. trans,trans-Farnesyl diphosphate + 8 Isopentenyl diphosphate <=> di-trans,poly-cis-Undecaprenyl diphosphate + 8 Diphosphate (R06447, EC 2.5.1.31). Catalysed by undecaprenyl diphosphate synthase: ispU (GY169_19120).
  di-trans,poly-cis-Undecaprenyl diphosphate => di-trans,poly-cis-Undecaprenyl phosphate. di-trans,poly-cis-Undecaprenyl diphosphate + H2O <=> di-trans,poly-cis-Undecaprenyl phosphate + Orthophosphate (R05627, EC 3.6.1.27). Catalysed by undecaprenyl-diphosphatase: bacA (GY169_03570); undecaprenyl-diphosphatase: ybjG (GY169_16110).

[Other genes on the map]
  GY169_12965: peptidoglycan synthase [K03587; EC 3.4.16.4]
  GY169_19585: peptidoglycan glycosyltransferase FtsI [K03587; EC 3.4.16.4]
  ftsW (GY169_19560): (GenBank) cell division protein FtsW [K03588; EC 2.4.99.28]
  mtgA (GY169_02935): (GenBank) monofunctional biosynthetic peptidoglycan transglycosylase [K03814; EC 2.4.99.28]
  mrcB (GY169_19235): (GenBank) bifunctional glycosyl transferase/transpeptidase [K05365; EC 2.4.99.28, 3.4.16.4]
  mrcA (GY169_02165): (GenBank) peptidoglycan glycosyltransferase/peptidoglycan DD-transpeptidase MrcA [K05366; EC 2.4.99.28, 3.4.16.4]
  pbpC (GY169_06065): (GenBank) peptidoglycan glycosyltransferase PbpC [K05367; EC 2.4.99.28]
  mrdA (GY169_09295): (GenBank) penicillin-binding protein 2 [K05515; EC 3.4.16.4]
  mrdA (GY169_17055): (GenBank) peptidoglycan DD-transpeptidase MrdA [K05515; EC 3.4.16.4]
  mrdB (GY169_17060): (GenBank) peptidoglycan glycosyltransferase MrdB [K05837; EC 2.4.99.28]
  dacD (GY169_08565): (GenBank) serine-type D-Ala-D-Ala carboxypeptidase DacD [K07258; EC 3.4.16.4]
  dacC (GY169_16120): (GenBank) serine-type D-Ala-D-Ala carboxypeptidase [K07258; EC 3.4.16.4]
  dacA (GY169_17070): (GenBank) D-alanyl-D-alanine carboxypeptidase DacA [K07258; EC 3.4.16.4]
  dacB (GY169_03060): (GenBank) serine-type D-Ala-D-Ala carboxypeptidase [K07259; EC 3.4.16.4, 3.4.21.-]
  pbp4b (GY169_10930): (GenBank) penicillin binding protein PBP4B [K21469; EC 3.4.16.4]
